Protein modification > targeting peptide maturation > endomembrane system > SPC endoplasmic signal peptidase complex > component SPCs3
Arabidopsis thaliana, MapMan bin assignment (MapMan store resource 532)

Identifier: 18.11.1.1.4
Parent bin: Protein modification > targeting peptide maturation > endomembrane system > SPC endoplasmic signal peptidase complex

Genes assigned to this bin (2):
- AT3G05230 (Signal peptidase subunit)
- AT5G27430 (Signal peptidase subunit)
